Glycolysis in Penicillium decumbens

Class: Carbohydrate degradation. Proteins placed by automatic annotation (unreviewed entries).

Sub-pathway: D-glyceraldehyde 3-phosphate and glycerone phosphate from D-glucose
Step 2 of 4: glucose-6-phosphate isomerase (EC 5.3.1.9). Genes: pgi (PENDEC_c012G05372, A0A1V6PB30)
  alpha-D-glucose 6-phosphate = beta-D-fructose 6-phosphate [RHEA:11816]
Step 3 of 4: 6-phosphofructokinase (EC 2.7.1.11). Genes: PENDEC_c006G02706 (A0A1V6PFX9)
  beta-D-fructose 6-phosphate + ATP = beta-D-fructose 1,6-bisphosphate + ADP + H(+) [RHEA:16109]
Step 4 of 4: fructose-bisphosphate aldolase (EC 4.1.2.13). Genes: PENDEC_c009G00928 (A0A1V6PD94)
  beta-D-fructose 1,6-bisphosphate = D-glyceraldehyde 3-phosphate + dihydroxyacetone phosphate [RHEA:14729]

Sub-pathway: D-glyceraldehyde 3-phosphate from glycerone phosphate
Step 1 of 1: triose-phosphate isomerase (EC 5.3.1.1). Genes: PENDEC_c007G03219 (A0A1V6PF43)
  D-glyceraldehyde 3-phosphate = dihydroxyacetone phosphate [RHEA:18585]

Sub-pathway: pyruvate from D-glyceraldehyde 3-phosphate
Step 1 of 5: glyceraldehyde-3-phosphate dehydrogenase (NAD(P)(+)) (phosphorylating) (EC 1.2.1.59). Genes: PENDEC_c005G06020 (A0A1V6PG39)
  D-glyceraldehyde 3-phosphate + phosphate + NADP(+) = (2R)-3-phospho-glyceroyl phosphate + NADPH + H(+) [RHEA:10296]
Step 1 of 5: glyceraldehyde-3-phosphate dehydrogenase (phosphorylating) (EC 1.2.1.12); glyceraldehyde-3-phosphate dehydrogenase (NAD(P)(+)) (phosphorylating) (EC 1.2.1.59). Genes: PENDEC_c043G01452 (A0A1V6NR25)
  D-glyceraldehyde 3-phosphate + phosphate + NAD(+) = (2R)-3-phospho-glyceroyl phosphate + NADH + H(+) [RHEA:10300]
Step 3 of 5: phosphoglycerate mutase (2,3-diphosphoglycerate-dependent) (EC 5.4.2.11); phosphoglycerate mutase (2,3-diphosphoglycerate-independent) (EC 5.4.2.12). Genes: PENDEC_c005G02638 (A0A1V6PFQ9)
  (2R)-2-phosphoglycerate = (2R)-3-phosphoglycerate [RHEA:15901]
Step 4 of 5: phosphopyruvate hydratase (EC 4.2.1.11). Genes: PENDEC_c007G01290 (A0A1V6PED2)
  (2R)-2-phosphoglycerate = phosphoenolpyruvate + H2O [RHEA:10164]
Step 5 of 5: pyruvate kinase (EC 2.7.1.40). Genes: PENDEC_c002G02118 (A0A1V6PKY3)
  pyruvate + ATP = phosphoenolpyruvate + ADP + H(+) [RHEA:18157]

Not placed at a step:
Other members. Genes: PENDEC_c006G00107 (A0A1V6PG25), PENDEC_c004G06731 (A0A1V6PIZ2), PENDEC_c001G03387 (A0A1V6PMK4)
